Malonyl-CoA biosynthesis in Gracilibacillus halophilus YIM-C55.5

Class: Lipid metabolism. Proteins placed by automatic annotation (unreviewed entries).

Sub-pathway: malonyl-CoA from acetyl-CoA
Step 1 of 1: biotin carboxylase (EC 6.3.4.14). Genes: J416_05453 (N4WAW6)
  N(6)-biotinyl-L-lysyl-[protein] + hydrogencarbonate + ATP = N(6)-carboxybiotinyl-L-lysyl-[protein] + ADP + phosphate + H(+) [RHEA:13501]
Step 1 of 1: acetyl-CoA carboxytransferase (EC 2.1.3.15). Genes: accD (J416_08222, N4WCI7), accA (J416_08227, N4WRB1)
  N(6)-carboxybiotinyl-L-lysyl-[protein] + acetyl-CoA = N(6)-biotinyl-L-lysyl-[protein] + malonyl-CoA [RHEA:54728]
